Organism: Mycobacterium heidelbergense. Proteins placed by automatic annotation (unreviewed entries).

Sub-pathway: D-alanine from L-alanine
Step 1 of 1: alanine racemase (EC 5.1.1.1). Genes: BST25_15855 (A0A1X0DJA4)
  L-alanine = D-alanine [RHEA:20249]

Pathway: D-alanine biosynthesis (amino-acid biosynthesis) in Mycobacterium heidelbergense.
